Pathway: Carbon fixation pathways in prokaryotes - Actomonas lomoniglobus
KEGG pathway slom00720
Organism: Actomonas lomoniglobus (Prokaryotes > Bacteria > Verrucomicrobiota > Actomonas)
Genes are placed on KEGG's reference pathway by orthology. The organism may not use every step.
Class: Metabolism > Energy metabolism

## Reductive citrate cycle (Arnon-Buchanan cycle) (module M00173, partly present)
1) Acetyl-CoA => Pyruvate. 2 Reduced ferredoxin + Acetyl-CoA + CO2 + 2 H+ <=> 2 Oxidized ferredoxin + Pyruvate + CoA (R01196, EC 1.2.7.1, 1.2.7.11). Catalysed by 2-oxoglutarate/2-oxoacid ferredoxin oxidoreductase subunit alpha: PXH66_13705; 2-oxoglutarate/2-oxoacid ferredoxin oxidoreductase subunit beta: PXH66_13710; pyruvate-ferredoxin/flavodoxin oxidoreductase: nifJ (PXH66_01290). Alternatively: Pyruvate + CoA + Oxidized flavodoxin <=> Acetyl-CoA + CO2 + Reduced flavodoxin (R10866, EC 1.2.8.1). Catalysed by pyruvate-ferredoxin/flavodoxin oxidoreductase: nifJ.
2) Pyruvate => Phosphoenolpyruvate. ATP + Pyruvate + Orthophosphate <=> AMP + Phosphoenolpyruvate + Diphosphate (R00206, EC 2.7.9.1). Catalysed by pyruvate, orthophosphate dikinase: ppdK (PXH66_13265).
3) Phosphoenolpyruvate => Oxaloacetate. Orthophosphate + Oxaloacetate <=> H2O + Phosphoenolpyruvate + CO2 (R00345, EC 4.1.1.31). Catalysed by phosphoenolpyruvate carboxylase: PXH66_05060.
  Alternative to steps 2-3: Pyruvate => Oxaloacetate. ATP + Pyruvate + HCO3- <=> ADP + Orthophosphate + Oxaloacetate (R00344, EC 6.4.1.1). Catalysed by pyruvate carboxylase: PXH66_19740.
4) Oxaloacetate => (S)-Malate. (S)-Malate + NAD+ <=> Oxaloacetate + NADH + H+ (R00342, EC 1.1.1.37). Catalysed by malate dehydrogenase: PXH66_00990.
5) (S)-Malate <=> Fumarate. (S)-Malate <=> Fumarate + H2O (R01082, EC 4.2.1.2). Catalysed by fumarate hydratase, class I: PXH66_01250; fumarate hydratase, class II: fumC (PXH66_01255).
6) Fumarate <=> Succinate. Quinone + Succinate <=> Hydroquinone + Fumarate (R02164, EC 1.3.5.1). Catalysed by succinate dehydrogenase flavoprotein subunit: PXH66_16210; succinate dehydrogenase iron-sulfur subunit: PXH66_16205; succinate dehydrogenase cytochrome b subunit: PXH66_16215.
7) Succinate => Succinyl-CoA. ATP + Succinate + CoA <=> ADP + Orthophosphate + Succinyl-CoA (R00405, EC 6.2.1.5). Catalysed by succinyl-CoA synthetase alpha subunit: sucD (PXH66_13845); succinyl-CoA synthetase beta subunit: sucC (PXH66_13840).
8) Succinyl-CoA => 2-Oxoglutarate. 2 Reduced ferredoxin + Succinyl-CoA + CO2 + 2 H+ <=> 2 Oxidized ferredoxin + 2-Oxoglutarate + CoA (R01197, EC 1.2.7.11, 1.2.7.3). Catalysed by 2-oxoglutarate/2-oxoacid ferredoxin oxidoreductase subunit alpha: PXH66_13705; 2-oxoglutarate/2-oxoacid ferredoxin oxidoreductase subunit beta: PXH66_13710.
9) 2-Oxoglutarate => Isocitrate. Isocitrate + NADP+ <=> 2-Oxoglutarate + CO2 + NADPH + H+ (R00267, EC 1.1.1.42). Catalysed by isocitrate dehydrogenase: PXH66_08620.
10) Isocitrate => cis-Aconitate. Isocitrate <=> cis-Aconitate + H2O (R01900, EC 4.2.1.3). Catalysed by aconitate hydratase A / 2-methylisocitrate dehydratase: PXH66_05255.
11) cis-Aconitate => Citrate. Citrate <=> cis-Aconitate + H2O (R01325, EC 4.2.1.3). Catalysed by aconitate hydratase A / 2-methylisocitrate dehydratase: PXH66_05255.
12) Citrate => (3S)-Citryl-CoA. Reaction R01322. No gene is listed for this step.
13) (3S)-Citryl-CoA => Oxaloacetate + Acetyl-CoA. Reaction R00354. No gene is listed for this step.

## Further reactions
  Acetyl-CoA => Malonyl-CoA. ATP + Acetyl-CoA + HCO3- <=> ADP + Orthophosphate + Malonyl-CoA (R00742, EC 6.4.1.2). Catalysed by acetyl-CoA carboxylase, biotin carboxylase subunit: accC (PXH66_01040); acetyl-CoA carboxylase carboxyl transferase subunit alpha: PXH66_03660; acetyl-CoA carboxylase carboxyl transferase subunit beta: accD (PXH66_05600); acetyl-CoA carboxylase biotin carboxyl carrier protein: accB (PXH66_01045).
  10-Formyltetrahydrofolate => 5,10-Methenyltetrahydrofolate. 5,10-Methenyltetrahydrofolate + H2O <=> 10-Formyltetrahydrofolate + H+ (R01655, EC 3.5.4.9). Catalysed by methylenetetrahydrofolate dehydrogenase (NADP+) / methenyltetrahydrofolate cyclohydrolase: folD (PXH66_06430).
  5,10-Methenyltetrahydrofolate => 5,10-Methylenetetrahydrofolate. 5,10-Methylenetetrahydrofolate + NADP+ <=> 5,10-Methenyltetrahydrofolate + NADPH (R01220, EC 1.5.1.5). Catalysed by methylenetetrahydrofolate dehydrogenase (NADP+) / methenyltetrahydrofolate cyclohydrolase: folD.
  5,10-Methylenetetrahydrofolate => 5-Methyltetrahydrofolate. 5-Methyltetrahydrofolate + NAD+ <=> 5,10-Methylenetetrahydrofolate + NADH + H+ (R07168, EC 1.5.1.54). Catalysed by methylenetetrahydrofolate reductase (NADH): metF (PXH66_03445), PXH66_22050.
  Acetyl-CoA <=> Acetyl phosphate. Acetyl-CoA + Orthophosphate <=> CoA + Acetyl phosphate (R00230, EC 2.3.1.8). Catalysed by phosphate acetyltransferase: PXH66_04960.
  Acetate => Acetyl-CoA. ATP + Acetate + CoA <=> AMP + Diphosphate + Acetyl-CoA (R00235, EC 6.2.1.1). Catalysed by acetyl-CoA synthetase: acs (PXH66_09680).
